Cationic antimicrobial peptide (CAMP) resistance - Nitrobacter winogradskyi
KEGG pathway nwi01503
Organism: Nitrobacter winogradskyi (Prokaryotes > Bacteria > Alphaproteobacteria > Nitrobacter)
Projected from a reference pathway through KEGG orthologs, so not all of it need apply to this organism.
Only part of this genome's gene assignments is listed here.
Class: Human Diseases > Drug resistance: antimicrobial

## Interactions and regulation (reference wiring, genes placed by orthology)
Key: -> activation, -| inhibition, => induced expression, =| repressed expression, --- binding, -+- dissociation, ..> indirect effect, -/- lost interaction, ... state change.
Nwi_2742 [acrA] --- Nwi_1434 [tolC]
Nwi_1848 [lpxA] -> KDO2-lipid A

## Genes
Nwi_1848: acyl-[acyl-carrier-protein]--UDP-N-acetylglucosamine O-acyltransferase [K00677; EC 2.3.1.129]
Nwi_1719: cell wall hydrolase/autolysin [K01448; EC 3.5.1.28]
Nwi_2742: membrane fusion protein, multidrug efflux system [K03585]
Nwi_1195: peptidase S1C, Do [K04771; EC 3.4.21.107]
Nwi_2346: peptidase S1C, Do [K04771; EC 3.4.21.107]
Nwi_1434: outer membrane protein [K12340]
